# Amino acid metabolism > biosynthesis > pyruvate family > pyruvate-derived amino acids > leucine > isopropylmalate isomerase heterodimer

Organism: Oryza alta
Source: MapMan bin assignment (PLAZA 5.0)

Amino acid metabolism > biosynthesis > pyruvate family > pyruvate-derived amino acids > leucine > isopropylmalate isomerase heterodimer > large subunit (2):
GWHGAZTO016368, GWHGAZTO068098

Amino acid metabolism > biosynthesis > pyruvate family > pyruvate-derived amino acids > leucine > isopropylmalate isomerase heterodimer > small subunit (2):
- GWHGAZTO071515
- GWHGAZTO019858

Identifier: 4.1.3.2.5.2
Parent bin: Amino acid metabolism > biosynthesis > pyruvate family > pyruvate-derived amino acids > leucine
Child terms with annotated genes: Amino acid metabolism > biosynthesis > pyruvate family > pyruvate-derived amino acids > leucine > isopropylmalate isomerase heterodimer > large subunit (2); Amino acid metabolism > biosynthesis > pyruvate family > pyruvate-derived amino acids > leucine > isopropylmalate isomerase heterodimer > small subunit (2)
